Organism: Cellulomonas marina. Proteins placed by automatic annotation (unreviewed entries).

Sub-pathway: L-valine from pyruvate
Step 1 of 4: acetolactate synthase (EC 2.2.1.6). Genes: SAMN05421867_10826 (A0A1I0YLG7), SAMN05421867_10825 (A0A1I0YLZ2)
  2 pyruvate + H(+) = (2S)-2-acetolactate + CO2 [RHEA:25249]
Step 2 of 4: ketol-acid reductoisomerase (NADP(+)) (EC 1.1.1.86); ketol-acid reductoisomerase [NAD(P)(+)] (EC 1.1.1.383). Genes: ilvC (SAMN05421867_10827, A0A1I0YLN6)
  (2R)-2,3-dihydroxy-3-methylbutanoate + NADP(+) = (2S)-2-acetolactate + NADPH + H(+) [RHEA:22068]
  (2R,3R)-2,3-dihydroxy-3-methylpentanoate + NADP(+) = (S)-2-ethyl-2-hydroxy-3-oxobutanoate + NADPH + H(+) [RHEA:13493]
Step 3 of 4: dihydroxy-acid dehydratase (EC 4.2.1.9). Genes: ilvD (SAMN05421867_10823, A0A1I0YPF5), ilvD (SAMN05421867_10824, A0A1I0YPF8)
  (2R,3R)-2,3-dihydroxy-3-methylpentanoate = (S)-3-methyl-2-oxopentanoate + H2O [RHEA:27694]
  (2R)-2,3-dihydroxy-3-methylbutanoate = 3-methyl-2-oxobutanoate + H2O [RHEA:24809]
Step 4 of 4: branched-chain-amino-acid transaminase (EC 2.6.1.42). Genes: SAMN05421867_10829 (A0A1I0YNB4)
  L-leucine + 2-oxoglutarate = 4-methyl-2-oxopentanoate + L-glutamate [RHEA:18321]
  L-valine + 2-oxoglutarate = 3-methyl-2-oxobutanoate + L-glutamate [RHEA:24813]
  L-isoleucine + 2-oxoglutarate = (S)-3-methyl-2-oxopentanoate + L-glutamate [RHEA:24801]

Pathway: L-valine biosynthesis (amino-acid biosynthesis) in Cellulomonas marina.
